Organism: Daucus carota
Source: MapMan bin assignment (PLAZA 5.0)

Genes assigned to this bin (2):
- DCAR_007607
- DCAR_026372

MapMan bin: Protein biosynthesis > ribosome biogenesis > large ribosomal subunit (LSU) > LSU proteome > component RPL28
Identifier: 17.1.2.1.29
Parent bin: Protein biosynthesis > ribosome biogenesis > large ribosomal subunit (LSU) > LSU proteome
